Organism: Salinimonas sediminis. Proteins placed by automatic annotation (unreviewed entries).

Sub-pathway: L-kynurenine from L-tryptophan
Step 1 of 2: tryptophan 2,3-dioxygenase (EC 1.13.11.11). Genes: kynA (D0Y50_05145, A0A346NJV9)
  L-tryptophan + O2 = N-formyl-L-kynurenine [RHEA:24536]

Pathway: L-tryptophan degradation via kynurenine pathway (amino-acid degradation) in Salinimonas sediminis.
